Organism: Microcebus murinus. Proteins placed by automatic annotation (unreviewed entries).

Sub-pathway: CDP-diacylglycerol from sn-glycerol 3-phosphate
Step 1 of 3: glycerol-3-phosphate 1-O-acyltransferase (EC 2.3.1.15). Genes: GPAM (A0A8C5W151)
  sn-glycerol 3-phosphate + an acyl-CoA = a 1-acyl-sn-glycero-3-phosphate + CoA [RHEA:15325]
  sn-glycerol 3-phosphate + hexadecanoyl-CoA = 1-hexadecanoyl-sn-glycero-3-phosphate + CoA [RHEA:35723]
  sn-glycerol 3-phosphate + (9Z)-octadecenoyl-CoA = 1-(9Z-octadecenoyl)-sn-glycero-3-phosphate + CoA [RHEA:37199]
  (9Z,12Z)-octadecadienoyl-CoA + sn-glycerol 3-phosphate = 1-(9Z,12Z)-octadecadienoyl-sn-glycero-3-phosphate + CoA [RHEA:37203]
  dodecanoyl-CoA + sn-glycerol 3-phosphate = 1-dodecanoyl-sn-glycerol 3-phosphate + CoA [RHEA:35727]
  sn-glycerol 3-phosphate + octadecanoyl-CoA = 1-octadecanoyl-sn-glycero-3-phosphate + CoA [RHEA:37195]
  1-acyl-sn-glycero-3-phospho-(1'-sn-glycerol) + an acyl-CoA = a 1,2-diacyl-sn-glycero-3-phospho-(1'-sn-glycerol) + CoA [RHEA:33203]
Step 3 of 3: phosphatidate cytidylyltransferase (EC 2.7.7.41). Genes: TAMM41 (A0A8B7HUB6)
  a 1,2-diacyl-sn-glycero-3-phosphate + CTP + H(+) = a CDP-1,2-diacyl-sn-glycerol + diphosphate [RHEA:16229]
Step 3 of 3: phosphatidate cytidylyltransferase (EC 2.7.7.41). Genes: LOC105874791 (A0A8C5UPP4)
  a 1,2-diacyl-sn-glycero-3-phosphate + CTP + H(+) = a CDP-1,2-diacyl-sn-glycerol + diphosphate [RHEA:16229]
  1-hexadecanoyl-2-(5Z,8Z,11Z,14Z-eicosatetraenoyl)-sn-glycero-3-phosphate + CTP + H(+) = 1-hexadecanoyl-2-(5Z,8Z,11Z,14Z-eicosatetraenoyl)-sn-glycero-3-cytidine-5'-diphosphate + diphosphate [RHEA:45652]
  1,2-di-(9Z-octadecenoyl)-sn-glycero-3-phosphate + CTP + H(+) = 1,2-di-(9Z-octadecenoyl)-sn-glycero-3-cytidine-5'-diphosphate + diphosphate [RHEA:45676]
  1-octadecanoyl-2-(4Z,7Z,10Z,13Z,16Z,19Z-docosahexaenoyl)-sn-glycero-3-phosphate + CTP + H(+) = 1-octadecanoyl-2-(4Z,7Z,10Z,13Z,16Z,19Z-docosahexaenoyl)-sn-glycero-3-cytidine-5'-diphosphate + diphosphate [RHEA:45668]
  1,2-di-(9Z,12Z-octadecadienoyl)-sn-glycero-3-phosphate + CTP + H(+) = 1,2-di-(9Z,12Z-octadecadienoyl)-sn-glycero-3-cytidine-5'-diphosphate + diphosphate [RHEA:45672]
  1-octadecanoyl-2-(5Z,8Z,11Z,14Z-eicosatetraenoyl)-sn-glycero-3-phosphate + CTP + H(+) = 1-octadecanoyl-2-(5Z,8Z,11Z,14Z-eicosatetraenoyl)-sn-glycero-3-cytidine-5'-diphosphate + diphosphate [RHEA:45648]
  1,2-di-(5Z,8Z,11Z,14Z)-eicosatetraenoyl-sn-glycero-3-phosphate + CTP + H(+) = 1,2-di-(5Z,8Z,11Z,14Z-eicosatetraenoyl)-sn-glycero-3-cytidine-5'-diphosphate + diphosphate [RHEA:45656]
  1-octadecanoyl-2-(9Z,12Z-octadecadienoyl)-sn-glycero-3-phosphate + CTP + H(+) = 1-octadecanoyl-2-(9Z,12Z-octadecadienoyl)-sn-glycero-3-cytidine-5'-diphosphate + diphosphate [RHEA:45660]
  1-octadecanoyl-2-(9Z-octadecenoyl)-sn-glycero-3-phosphate + CTP + H(+) = 1-octadecanoyl-2-(9Z-octadecenoyl)-sn-glycero-3-cytidine-5'-diphosphate + diphosphate [RHEA:45664]
Step 3 of 3: phosphatidate cytidylyltransferase (EC 2.7.7.41). Genes: LOC105867979 (A0A8C5VRK3)
  a 1,2-diacyl-sn-glycero-3-phosphate + CTP + H(+) = a CDP-1,2-diacyl-sn-glycerol + diphosphate [RHEA:16229]
  1,2-di-(5Z,8Z,11Z,14Z)-eicosatetraenoyl-sn-glycero-3-phosphate + CTP + H(+) = 1,2-di-(5Z,8Z,11Z,14Z-eicosatetraenoyl)-sn-glycero-3-cytidine-5'-diphosphate + diphosphate [RHEA:45656]
  1-octadecanoyl-2-(5Z,8Z,11Z,14Z-eicosatetraenoyl)-sn-glycero-3-phosphate + CTP + H(+) = 1-octadecanoyl-2-(5Z,8Z,11Z,14Z-eicosatetraenoyl)-sn-glycero-3-cytidine-5'-diphosphate + diphosphate [RHEA:45648]
  1-octadecanoyl-2-(9Z,12Z-octadecadienoyl)-sn-glycero-3-phosphate + CTP + H(+) = 1-octadecanoyl-2-(9Z,12Z-octadecadienoyl)-sn-glycero-3-cytidine-5'-diphosphate + diphosphate [RHEA:45660]
  1-octadecanoyl-2-(9Z-octadecenoyl)-sn-glycero-3-phosphate + CTP + H(+) = 1-octadecanoyl-2-(9Z-octadecenoyl)-sn-glycero-3-cytidine-5'-diphosphate + diphosphate [RHEA:45664]
  1,2-di-(9Z,12Z-octadecadienoyl)-sn-glycero-3-phosphate + CTP + H(+) = 1,2-di-(9Z,12Z-octadecadienoyl)-sn-glycero-3-cytidine-5'-diphosphate + diphosphate [RHEA:45672]
  1-octadecanoyl-2-(4Z,7Z,10Z,13Z,16Z,19Z-docosahexaenoyl)-sn-glycero-3-phosphate + CTP + H(+) = 1-octadecanoyl-2-(4Z,7Z,10Z,13Z,16Z,19Z-docosahexaenoyl)-sn-glycero-3-cytidine-5'-diphosphate + diphosphate [RHEA:45668]
  1,2-di-(9Z-octadecenoyl)-sn-glycero-3-phosphate + CTP + H(+) = 1,2-di-(9Z-octadecenoyl)-sn-glycero-3-cytidine-5'-diphosphate + diphosphate [RHEA:45676]
  1-hexadecanoyl-2-(5Z,8Z,11Z,14Z-eicosatetraenoyl)-sn-glycero-3-phosphate + CTP + H(+) = 1-hexadecanoyl-2-(5Z,8Z,11Z,14Z-eicosatetraenoyl)-sn-glycero-3-cytidine-5'-diphosphate + diphosphate [RHEA:45652]
Step 3 of 3: phosphatidate cytidylyltransferase (EC 2.7.7.41). Genes: LOC105874791 (A0A8C5XUA0)
  a 1,2-diacyl-sn-glycero-3-phosphate + CTP + H(+) = a CDP-1,2-diacyl-sn-glycerol + diphosphate [RHEA:16229]
  1,2-di-(5Z,8Z,11Z,14Z)-eicosatetraenoyl-sn-glycero-3-phosphate + CTP + H(+) = 1,2-di-(5Z,8Z,11Z,14Z-eicosatetraenoyl)-sn-glycero-3-cytidine-5'-diphosphate + diphosphate [RHEA:45656]
  1-octadecanoyl-2-(5Z,8Z,11Z,14Z-eicosatetraenoyl)-sn-glycero-3-phosphate + CTP + H(+) = 1-octadecanoyl-2-(5Z,8Z,11Z,14Z-eicosatetraenoyl)-sn-glycero-3-cytidine-5'-diphosphate + diphosphate [RHEA:45648]
  1-octadecanoyl-2-(9Z-octadecenoyl)-sn-glycero-3-phosphate + CTP + H(+) = 1-octadecanoyl-2-(9Z-octadecenoyl)-sn-glycero-3-cytidine-5'-diphosphate + diphosphate [RHEA:45664]
  1-hexadecanoyl-2-(5Z,8Z,11Z,14Z-eicosatetraenoyl)-sn-glycero-3-phosphate + CTP + H(+) = 1-hexadecanoyl-2-(5Z,8Z,11Z,14Z-eicosatetraenoyl)-sn-glycero-3-cytidine-5'-diphosphate + diphosphate [RHEA:45652]
  1,2-di-(9Z,12Z-octadecadienoyl)-sn-glycero-3-phosphate + CTP + H(+) = 1,2-di-(9Z,12Z-octadecadienoyl)-sn-glycero-3-cytidine-5'-diphosphate + diphosphate [RHEA:45672]
  1,2-di-(9Z-octadecenoyl)-sn-glycero-3-phosphate + CTP + H(+) = 1,2-di-(9Z-octadecenoyl)-sn-glycero-3-cytidine-5'-diphosphate + diphosphate [RHEA:45676]
  1-octadecanoyl-2-(9Z,12Z-octadecadienoyl)-sn-glycero-3-phosphate + CTP + H(+) = 1-octadecanoyl-2-(9Z,12Z-octadecadienoyl)-sn-glycero-3-cytidine-5'-diphosphate + diphosphate [RHEA:45660]
  1-octadecanoyl-2-(4Z,7Z,10Z,13Z,16Z,19Z-docosahexaenoyl)-sn-glycero-3-phosphate + CTP + H(+) = 1-octadecanoyl-2-(4Z,7Z,10Z,13Z,16Z,19Z-docosahexaenoyl)-sn-glycero-3-cytidine-5'-diphosphate + diphosphate [RHEA:45668]
Step 3 of 3: phosphatidate cytidylyltransferase (EC 2.7.7.41). Genes: CDS2 (A0A8C5VCX8)
  a 1,2-diacyl-sn-glycero-3-phosphate + CTP + H(+) = a CDP-1,2-diacyl-sn-glycerol + diphosphate [RHEA:16229]
  1-octadecanoyl-2-(9Z-octadecenoyl)-sn-glycero-3-phosphate + CTP + H(+) = 1-octadecanoyl-2-(9Z-octadecenoyl)-sn-glycero-3-cytidine-5'-diphosphate + diphosphate [RHEA:45664]
  1,2-di-(9Z,12Z-octadecadienoyl)-sn-glycero-3-phosphate + CTP + H(+) = 1,2-di-(9Z,12Z-octadecadienoyl)-sn-glycero-3-cytidine-5'-diphosphate + diphosphate [RHEA:45672]
  1,2-di-(5Z,8Z,11Z,14Z)-eicosatetraenoyl-sn-glycero-3-phosphate + CTP + H(+) = 1,2-di-(5Z,8Z,11Z,14Z-eicosatetraenoyl)-sn-glycero-3-cytidine-5'-diphosphate + diphosphate [RHEA:45656]
  1-octadecanoyl-2-(9Z,12Z-octadecadienoyl)-sn-glycero-3-phosphate + CTP + H(+) = 1-octadecanoyl-2-(9Z,12Z-octadecadienoyl)-sn-glycero-3-cytidine-5'-diphosphate + diphosphate [RHEA:45660]
  1-octadecanoyl-2-(5Z,8Z,11Z,14Z-eicosatetraenoyl)-sn-glycero-3-phosphate + CTP + H(+) = 1-octadecanoyl-2-(5Z,8Z,11Z,14Z-eicosatetraenoyl)-sn-glycero-3-cytidine-5'-diphosphate + diphosphate [RHEA:45648]
  1-hexadecanoyl-2-(5Z,8Z,11Z,14Z-eicosatetraenoyl)-sn-glycero-3-phosphate + CTP + H(+) = 1-hexadecanoyl-2-(5Z,8Z,11Z,14Z-eicosatetraenoyl)-sn-glycero-3-cytidine-5'-diphosphate + diphosphate [RHEA:45652]
  1-octadecanoyl-2-(4Z,7Z,10Z,13Z,16Z,19Z-docosahexaenoyl)-sn-glycero-3-phosphate + CTP + H(+) = 1-octadecanoyl-2-(4Z,7Z,10Z,13Z,16Z,19Z-docosahexaenoyl)-sn-glycero-3-cytidine-5'-diphosphate + diphosphate [RHEA:45668]
  1,2-di-(9Z-octadecenoyl)-sn-glycero-3-phosphate + CTP + H(+) = 1,2-di-(9Z-octadecenoyl)-sn-glycero-3-cytidine-5'-diphosphate + diphosphate [RHEA:45676]
Step 3 of 3: phosphatidate cytidylyltransferase (EC 2.7.7.41). Genes: LOC105874791 (A0A8C5XXB2)
  a 1,2-diacyl-sn-glycero-3-phosphate + CTP + H(+) = a CDP-1,2-diacyl-sn-glycerol + diphosphate [RHEA:16229]
  1-octadecanoyl-2-(4Z,7Z,10Z,13Z,16Z,19Z-docosahexaenoyl)-sn-glycero-3-phosphate + CTP + H(+) = 1-octadecanoyl-2-(4Z,7Z,10Z,13Z,16Z,19Z-docosahexaenoyl)-sn-glycero-3-cytidine-5'-diphosphate + diphosphate [RHEA:45668]
  1-hexadecanoyl-2-(5Z,8Z,11Z,14Z-eicosatetraenoyl)-sn-glycero-3-phosphate + CTP + H(+) = 1-hexadecanoyl-2-(5Z,8Z,11Z,14Z-eicosatetraenoyl)-sn-glycero-3-cytidine-5'-diphosphate + diphosphate [RHEA:45652]
  1,2-di-(9Z,12Z-octadecadienoyl)-sn-glycero-3-phosphate + CTP + H(+) = 1,2-di-(9Z,12Z-octadecadienoyl)-sn-glycero-3-cytidine-5'-diphosphate + diphosphate [RHEA:45672]
  1-octadecanoyl-2-(9Z-octadecenoyl)-sn-glycero-3-phosphate + CTP + H(+) = 1-octadecanoyl-2-(9Z-octadecenoyl)-sn-glycero-3-cytidine-5'-diphosphate + diphosphate [RHEA:45664]
  1,2-di-(9Z-octadecenoyl)-sn-glycero-3-phosphate + CTP + H(+) = 1,2-di-(9Z-octadecenoyl)-sn-glycero-3-cytidine-5'-diphosphate + diphosphate [RHEA:45676]
  1-octadecanoyl-2-(5Z,8Z,11Z,14Z-eicosatetraenoyl)-sn-glycero-3-phosphate + CTP + H(+) = 1-octadecanoyl-2-(5Z,8Z,11Z,14Z-eicosatetraenoyl)-sn-glycero-3-cytidine-5'-diphosphate + diphosphate [RHEA:45648]
  1,2-di-(5Z,8Z,11Z,14Z)-eicosatetraenoyl-sn-glycero-3-phosphate + CTP + H(+) = 1,2-di-(5Z,8Z,11Z,14Z-eicosatetraenoyl)-sn-glycero-3-cytidine-5'-diphosphate + diphosphate [RHEA:45656]
  1-octadecanoyl-2-(9Z,12Z-octadecadienoyl)-sn-glycero-3-phosphate + CTP + H(+) = 1-octadecanoyl-2-(9Z,12Z-octadecadienoyl)-sn-glycero-3-cytidine-5'-diphosphate + diphosphate [RHEA:45660]
Step 3 of 3: phosphatidate cytidylyltransferase (EC 2.7.7.41). Genes: CDS2 (A0A8C5XM28)
  a 1,2-diacyl-sn-glycero-3-phosphate + CTP + H(+) = a CDP-1,2-diacyl-sn-glycerol + diphosphate [RHEA:16229]
  1-octadecanoyl-2-(4Z,7Z,10Z,13Z,16Z,19Z-docosahexaenoyl)-sn-glycero-3-phosphate + CTP + H(+) = 1-octadecanoyl-2-(4Z,7Z,10Z,13Z,16Z,19Z-docosahexaenoyl)-sn-glycero-3-cytidine-5'-diphosphate + diphosphate [RHEA:45668]
  1-hexadecanoyl-2-(5Z,8Z,11Z,14Z-eicosatetraenoyl)-sn-glycero-3-phosphate + CTP + H(+) = 1-hexadecanoyl-2-(5Z,8Z,11Z,14Z-eicosatetraenoyl)-sn-glycero-3-cytidine-5'-diphosphate + diphosphate [RHEA:45652]
  1,2-di-(9Z-octadecenoyl)-sn-glycero-3-phosphate + CTP + H(+) = 1,2-di-(9Z-octadecenoyl)-sn-glycero-3-cytidine-5'-diphosphate + diphosphate [RHEA:45676]
  1-octadecanoyl-2-(9Z-octadecenoyl)-sn-glycero-3-phosphate + CTP + H(+) = 1-octadecanoyl-2-(9Z-octadecenoyl)-sn-glycero-3-cytidine-5'-diphosphate + diphosphate [RHEA:45664]
  1,2-di-(9Z,12Z-octadecadienoyl)-sn-glycero-3-phosphate + CTP + H(+) = 1,2-di-(9Z,12Z-octadecadienoyl)-sn-glycero-3-cytidine-5'-diphosphate + diphosphate [RHEA:45672]
  1-octadecanoyl-2-(9Z,12Z-octadecadienoyl)-sn-glycero-3-phosphate + CTP + H(+) = 1-octadecanoyl-2-(9Z,12Z-octadecadienoyl)-sn-glycero-3-cytidine-5'-diphosphate + diphosphate [RHEA:45660]
  1-octadecanoyl-2-(5Z,8Z,11Z,14Z-eicosatetraenoyl)-sn-glycero-3-phosphate + CTP + H(+) = 1-octadecanoyl-2-(5Z,8Z,11Z,14Z-eicosatetraenoyl)-sn-glycero-3-cytidine-5'-diphosphate + diphosphate [RHEA:45648]
  1,2-di-(5Z,8Z,11Z,14Z)-eicosatetraenoyl-sn-glycero-3-phosphate + CTP + H(+) = 1,2-di-(5Z,8Z,11Z,14Z-eicosatetraenoyl)-sn-glycero-3-cytidine-5'-diphosphate + diphosphate [RHEA:45656]

Pathway: CDP-diacylglycerol biosynthesis (phospholipid metabolism) in Microcebus murinus.
